A KEGG organism pathway
Organism: Vidua chalybeata (village indigobird) (Eukaryotes > Animals > Birds > Passeriformes)
Genes are placed on KEGG's reference pathway by orthology. The organism may not use every step.
Only part of this genome's gene assignments is listed here.

Interactions and regulation (reference wiring, genes placed by orthology)
- TRHR/128796881 [TRHR] activates GNA11 group (GNA11, GNB1, GNB5, GNG4, GNG5, GNG7, GNG10, GNG12, GNG13, 128781640 [GNAQ], 128789769 [GNG11]).
- GNA11 group activates PLCB4/PLCB1/PLCB2.
- Urodilatin activates NPR1.
- NPR1 activates 3',5'-Cyclic GMP.
- 3',5'-Cyclic GMP activates PRKG1/PRKG2.
- SST activates SSTR2 group (SSTR2, SSTR3, SSTR4, SSTR5).
- SSTR2 group activates GNAI1 group (GNAI1, GNAI2, GNAI3, GNB1, GNB5, GNG4, GNG5, GNG7, GNG10, GNG12, GNG13, 128789769 [GNG11]).
- GNAI1 group inhibits ADCY1 group (ADCY1, ADCY2, ADCY5, ADCY6, ADCY7, ADCY8, ADCY9).
- ADCY1 group activates 3',5'-Cyclic AMP.
- 3',5'-Cyclic AMP activates PRKACB.
- CRH activates CRHR2.
- CRHR2 activates GNA11 group, GNAI1 group and GNAS group (GNAS, GNB1, GNB5, GNG4, GNG5, GNG7, GNG10, GNG12, GNG13, 128789769 [GNG11]).
- GNAS group activates ADCY1 group.
- 128794791 [GNRHR] activates GNA11 group and GNAS group.
- GHRHR activates GNAS group.
- L-Noradrenaline/L-Adrenaline activates ADRA1A/ADRA1B/ADRA1D, ADRA2A/ADRA2C and ADRB1.
- ADRB1 activates GNAS group and GNAI1 group.
- ADRA2A/ADRA2C activates GNAI1 group.
- ADRA1A/ADRA1B/ADRA1D activates GNA11 group.
- 128798867 [PRH] activates PRLHR/128789272 [PRLHR].
- PRLHR/128789272 [PRLHR] activates GNA11 group and GNAI1 group.
- HCRTR2 activates GNA11 group and GNAS group.
- Dopamine activates DRD1, DRD2/DRD3/DRD4 and the complex of DRD1 + DRD2.
- DRD2/DRD3/DRD4 activates GNAI1 group.
- DRD1 activates GNAS group.
- DRD1 activates GNA11 group.
- DRD1 binds DRD2.
- AGTR1 activates GNA11 group.
- AGTR2 activates GNAI1 group.
- GNAI1 group activates NOS1.
- 128787623 [AVP] activates AVPR1A/AVPR1B.
- AVPR1A/AVPR1B activates GNAS group.
- 128797616 [MCHR1] activates GNA11 group and GNAI1 group.
- OXTR activates GNA11 group.
- IGF1/IGF2 activates IGF1R.
- IGF1R activates IRS1.
- IRS1 activates PIK3CB group (PIK3CB, PIK3CA, PIK3CD, PIK3R1, PIK3R3, PIK3R2).
- 128800222 [GH] activates GHR.
- GHR activates JAK2.
- JAK2 activates 128800392 [STAT5B].
- beta-Endorphin activates OPRD1/OPRK1/OPRM1.
- OPRD1/OPRK1/OPRM1 activates GNA11 group and GNAI1 group.
- GHSR activates GNAS group and GNA11 group.
- CGA activates FSHR.
- FSHR activates GNAS group.
- 3',5'-Cyclic AMP activates RAPGEF3/RAPGEF4.
- CGA activates LHCGR.
- LHCGR activates GNAS group and GNA11 group.
- alpha-Melanotropin/beta-Melanotropin/gamma-Melanotropin activates MC2R/MC4R.
- MC2R/MC4R activates GNAS group, GNAI1 group and GNA11 group.
- Corticotropin activates MC2R/MC4R.
- CCK activates CCKAR.
- CCKAR activates GNA11 group and GNA13 group (GNA13, GNB1, GNB5, GNG4, GNG5, GNG7, GNG10, GNG12, GNG13, 128789769 [GNG11]).
- GNA13 group activates RHOA.
- GUCY2C activates 3',5'-Cyclic GMP.
- PRL/128788390 [PRL] activates PRLR.
- PRLR activates JAK2.
- JAK2 activates STAT3/128800392 [STAT5B].
- Triiodothyronine activates THRB.
- VIP activates VIPR1/128797109 [VIPR1].
- VIPR1/128797109 [VIPR1] activates GNAS group, GNAI1 group and GNA11 group.
- Triiodothyronine activates ITGAV/ITGB3.
- ITGAV/ITGB3 activates PLCB4/PLCB1/PLCB2 and SRC.
- Thyroxine activates ITGAV/ITGB3.
- AMH activates AMHR2.
- AMHR2 activates SMAD1/SMAD5.
- AMHR2 binds BMPR1A/BMPR1B.
- Estradiol-17beta activates ESR1.
- ESR1 activates SRC.
- SRC activates PIK3CB group.
- PTH1R/128800118 [PTH1R] activates GNA11 group and GNAS group.
- ADIPOQ activates ADIPOR2/ADIPOR1.
- ADIPOR2/ADIPOR1 activates APPL1.
- APPL1 activates STK11.
- LEP activates LEPR.
- LEPR activates JAK2.
- MPL activates JAK2.

Genes
- PIK3CB (128792956): phosphatidylinositol-4,5-bisphosphate 3-kinase catalytic subunit alpha/beta/delta [K00922; EC 2.7.1.153]
- PIK3CA (128793042): phosphatidylinositol-4,5-bisphosphate 3-kinase catalytic subunit alpha/beta/delta [K00922; EC 2.7.1.153]
- PIK3CD (128798989): phosphatidylinositol-4,5-bisphosphate 3-kinase catalytic subunit alpha/beta/delta [K00922; EC 2.7.1.153]
- DIO1 (128792074): type I thyroxine 5'-deiodinase [K01562; EC 1.21.99.4]
- PIK3R1 (128781713): phosphoinositide-3-kinase regulatory subunit alpha/beta/delta [K02649]
- PIK3R3 (128792004): phosphoinositide-3-kinase regulatory subunit alpha/beta/delta [K02649]
- PIK3R2 (128800581): phosphoinositide-3-kinase regulatory subunit alpha/beta/delta [K02649]
- ADRA1A (128800987): adrenergic receptor alpha-1A [K04135]
- ADRA1B (128795895): adrenergic receptor alpha-1B [K04136]
- ADRA1D (128787574): adrenergic receptor alpha-1D [K04137]
- ADRA2A (128791855): adrenergic receptor alpha-2A [K04138]
- ADRA2C (128787576): adrenergic receptor alpha-2C [K04140]
- ADRB1 (128791714): adrenergic receptor beta-1 [K04141]
- DRD1 (128795709): dopamine receptor D1 [K04144]
- DRD2 (128799292): dopamine receptor D2 [K04145]
- DRD3 (128783828): dopamine receptor D3 [K04146]
- DRD4 (128790083): dopamine receptor D4 [K04147]
- AGTR1 (128793146): angiotensin II receptor type 1 [K04166]
- AGTR2 (128795205): angiotensin II receptor type 2 [K04167]
- CCKAR (128787138): cholecystokinin A receptor [K04194]
- MC2R (128793706): melanocortin 2 receptor [K04200]
- MC4R (128790840): melanocortin 4 receptor [K04202]
- OPRD1 (128799975): delta-type opioid receptor [K04213]
- OPRK1 (128799328): kappa-type opioid receptor [K04214]
- OPRM1 (128786194): mu-type opioid receptor [K04215]
- SSTR2 (128797678): somatostatin receptor 2 [K04218]
- SSTR3 (128787887): somatostatin receptor 3 [K04219]
- SSTR4 (128786168): somatostatin receptor 4 [K04220]
- SSTR5 (128796224): somatostatin receptor 5 [K04221]
- AVPR1A (128788404): arginine vasopressin receptor 1A [K04226]
- AVPR1B (128799401): arginine vasopressin receptor 1B [K04227]
- OXTR (128794108): oxytocin receptor [K04229]
- HCRTR2 (128786119): hypocretin (orexin) receptor 2 [K04239]
- FSHR (128785517): follicle stimulating hormone receptor [K04247]
- LHCGR (128785568): lutropin-choriogonadotropic hormone receptor [K04248]
- 128794791: gonadotropin-releasing hormone II receptor-like [K04280]
- TRHR (128788665): thyrotropin-releasing hormone receptor [K04282]
- 128796881: thyrotropin-releasing hormone receptor [K04282]
- GHSR (128792924): growth hormone secretagogue receptor [K04284]
- 128789272: prolactin releasing hormone receptor [K04314]
- PRLHR (128791805): prolactin releasing hormone receptor [K04314]
- 128797616: melanin-concentrating hormone receptor 1 [K04320]
- PRKACB (128792067): protein kinase A [K04345; EC 2.7.11.11]
- GNG12 (128792384): guanine nucleotide-binding protein G(I)/G(S)/G(O) subunit gamma-12 [K04347]
- RAPGEF4 (128790403): Rap guanine nucleotide exchange factor 4 [K04351]
- JAK2 (128781798): Janus kinase 2 [K04447; EC 2.7.10.2]
- RHOA (128794014): Ras homolog gene family, member A [K04513]
- INS (128790092): insulin [K04526]
- GNB1 (128798834): guanine nucleotide-binding protein G(I)/G(S)/G(T) subunit beta-1 [K04536]
- GNB5 (128794879): guanine nucleotide-binding protein subunit beta-5 [K04539]
- GNG4 (128785042): guanine nucleotide-binding protein G(I)/G(S)/G(O) subunit gamma-4 [K04541]
- GNG5 (128792336): guanine nucleotide-binding protein G(I)/G(S)/G(O) subunit gamma-5 [K04542]
- GNG7 (128800747): guanine nucleotide-binding protein G(I)/G(S)/G(O) subunit gamma-7 [K04543]
- GNG10 (128781711): guanine nucleotide-binding protein G(I)/G(S)/G(O) subunit gamma-10 [K04545]
- 128789769: guanine nucleotide-binding protein G(I)/G(S)/G(O) subunit gamma-11 [K04546]
- GNG13 (128796299): guanine nucleotide-binding protein G(I)/G(S)/G(O) subunit gamma-13 [K04547]
- CRHR2 (128797769): corticotropin releasing hormone receptor 2 [K04579]
- GHRHR (128785147): growth hormone releasing hormone receptor [K04584]
- PTH1R (128792505): parathyroid hormone receptor 1 [K04585]
- 128800118: parathyroid hormone receptor 1 [K04585]
- VIPR1 (128788376): vasoactive intestinal peptide receptor 1 [K04589]
- 128797109: vasoactive intestinal peptide receptor 1 [K04589]
- GNAI1 (128788083): guanine nucleotide-binding protein G(i) subunit alpha [K04630]
- GNAI2 (128794115): guanine nucleotide-binding protein G(i) subunit alpha [K04630]
- GNAI3 (128799648): guanine nucleotide-binding protein G(i) subunit alpha [K04630]
- GNAS (128796517): guanine nucleotide-binding protein G(s) subunit alpha [K04632]
- 128781640: guanine nucleotide-binding protein G(q) subunit alpha-like isoform X1 [K04634]
- GNA11 (128800526): guanine nucleotide-binding protein subunit alpha-11 [K04635]
- GNA13 (128797604): guanine nucleotide-binding protein subunit alpha-13 [K04639]
- AMH (128800505): anti-mullerian hormone [K04665]
- AMHR2 (128801542): anti-mullerian hormone receptor type-2 [K04672; EC 2.7.11.30]
- BMPR1A (128791769): bone morphogenetic protein receptor type-1A [K04673; EC 2.7.11.30]
- SMAD1 (128787283): mothers against decapentaplegic homolog 1 [K04676]
- STAT3 (128800393): signal transducer and activator of transcription 3 [K04692]
- LEPR (128792520): leptin receptor [K05062]
- GHR (128802567): growth hormone receptor [K05080]
- PRLR (128781736): prolactin receptor [K05081]
- MPL (128792148): thrombopoietin receptor [K05082]
- IGF1R (128794563): insulin-like growth factor 1 receptor [K05087; EC 2.7.10.1]
- CCK (128793402): cholecystokinin [K05226]
- SST (128792905): somatostatin [K05237]
- 128787623: arginine vasopressin [K05242]
- CRH (128794215): corticotropin-releasing hormone [K05256]
- GCG (128790563): glucagon [K05259]
- VIP (128785661): vasoactive intestinal peptide [K05264]
- MLNR (128784616): motilin receptor [K05266]
- 128798867: prolactin-releasing peptide [K05269]
- LEP (128787686): leptin [K05424]
- 128800222: growth hormone [K05438]
- 128788390: prolactin [K05439]
- PRL (128793562): prolactin [K05439]
- IGF1 (128787861): insulin-like growth factor 1 [K05459]
- SRC (128796635): tyrosine-protein kinase Src [K05704; EC 2.7.10.2]
- PLCB4 (128785287): phosphatidylinositol phospholipase C, beta [K05858; EC 3.1.4.11]
- PLCB1 (128785345): phosphatidylinositol phospholipase C, beta [K05858; EC 3.1.4.11]
- PLCB2 (128789014): phosphatidylinositol phospholipase C, beta [K05858; EC 3.1.4.11]
- ITGAV (128790582): integrin alpha V [K06487]
- ITGB3 (128800228): integrin beta 3 [K06493]
- ADIPOQ (128792859): adiponectin [K07296]
- ADIPOR2 (128787776): adiponectin receptor [K07297]
- ADIPOR1 (128799426): adiponectin receptor [K07297]
- STK11 (128800449): serine/threonine-protein kinase 11 [K07298; EC 2.7.11.1]
- PRKG1 (128791293): cGMP-dependent protein kinase 1 [K07376; EC 2.7.11.12]
- RAPGEF3 (128801528): Rap guanine nucleotide exchange factor 3 [K08014]
- ADCY1 (128793496): adenylate cyclase 1 [K08041; EC 4.6.1.1]
- ADCY2 (128784440): adenylate cyclase 2 [K08042; EC 4.6.1.1]
- ADCY5 (128790848): adenylate cyclase 5 [K08045; EC 4.6.1.1]
- ADCY6 (128801516): adenylate cyclase 6 [K08046; EC 4.6.1.1]
- ADCY7 (128793578): adenylate cyclase 7 [K08047; EC 4.6.1.1]
- ADCY8 (128796809): adenylate cyclase 8 [K08048; EC 4.6.1.1]
- ADCY9 (128796024): adenylate cyclase 9 [K08049; EC 4.6.1.1]
- SLC16A10 (128785899): MFS transporter, MCT family, solute carrier family 16 (monocarboxylic acid transporters), member 10 [K08187]
- THRB (128791262): thyroid hormone receptor beta [K08362]
- CGA (128785971): glycoprotein hormones alpha chain [K08522]
- ESR1 (128785415): estrogen receptor alpha [K08550]
- APPL1 (128794214): DCC-interacting protein 13 alpha [K08733]
- 128787991: solute carrier organic anion transporter family, member 1C [K08747]
- SLCO1C1 (128788111): solute carrier organic anion transporter family, member 1C [K08747]
- 128800392: signal transducer and activator of transcription 5B [K11224]
- GUCY2C (128788431): heat-stable enterotoxin receptor [K12320; EC 4.6.1.2]
- NPR1 (128801128): atrial natriuretic peptide receptor 1 [K12323; EC 4.6.1.2]
- NPPC (128792653): natriuretic peptide C [K12336]
- NOS1 (128797221): nitric-oxide synthase, brain [K13240; EC 1.14.13.39]
- BMPR1B (128786774): bone morphogenetic protein receptor type-1B [K13578; EC 2.7.11.30]
- IGF2 (128790190): insulin-like growth factor 2 [K13769]
- SLC40A1 (128790412): solute carrier family 40 (iron-regulated transporter), member 1 [K14685]
- HEPHL1 (128783908): hephaestin [K14735; EC 1.16.3.1]
- HEPH (128795165): hephaestin [K14735; EC 1.16.3.1]
- IRS1 (128793047): insulin receptor substrate 1 [K16172]
- SMAD5 (128795659): mothers against decapentaplegic homolog 5 [K16790]
- PRKG2 (128786898): cGMP-dependent protein kinase 2 [K19477; EC 2.7.11.12]

This pathway is Hormone signaling - Vidua chalybeata (village indigobird).
KEGG pathway vcha04081
Class: Environmental Information Processing > Signaling molecules and interaction
